One subsystem of Path2Models BMID000000140508, a genome-scale metabolic model of Methylobacterium extorquens (strain ATCC 14718 / DSM 1338 / AM1): 6 reactions and 1 gene.
The model assigns no subsystems; reactions are grouped by the KEGG pathway of their KEGG reaction, so a group may be only a fragment of its pathway. Arrows are two-way because the pipeline did not curate directions.

- H2O + 3-Hydroxy-5,9,17-trioxo-4,5:9,10-disecoandrosta-1(10),2-dien-4-oate <=> H(+) + 2-Hydroxy-cis-hex-2,4-dienoate + 9,17-dioxo-1,2,3,4,10,19-hexanorandrostan-5-oate in the intracellular. 4,5:9,10-diseco-3-hydroxy-5,9,17-trioxoandrosta-1(10),2-diene-4-oate hydrolase ( (2Z,4Z)-2-hydroxyhexa-2,4-dienoate-forming) (EC 3.7.1.17), no gene assigned.
- H(+) + 3-Hydroxy-5,9,17-trioxo-4,5:9,10-disecoandrosta-1(10),2-dien-4-oate <=> 3,4-dihydroxy-9,10-secoandrosta-1,3,5(10)-triene-9,17-dione + dioxygen in the intracellular. 3,4-Dihydroxy-9,10-secoandrosta-1,3,5(10)-triene-9,17-dione:oxygen 4,5-oxidoreductase (decyclizing) (EC 1.13.11.25), no gene assigned.
- H(+) + H2O + 3,4-dihydroxy-9,10-secoandrosta-1,3,5(10)-triene-9,17-dione + flavin mononucleotide <=> FMNH2 + dioxygen + 3-hydroxy-9,10-secoandrosta-1,3,5(10)-triene-9,17-dione in the intracellular. 3-hydroxy-9,10-secoandrosta-1,3,5(10)-triene-9,17-dione,FMNH2:oxygen oxidoreductase (EC 1.14.14.12), no gene assigned.
- 3-hydroxy-9,10-secoandrosta-1,3,5(10)-triene-9,17-dione <=> 9alpha-hydroxyandrosta-1,4-diene-3,17-dione in the intracellular. R09885, no gene assigned.
- H2O + 9alpha-hydroxyandrosta-1,4-diene-3,17-dione + NAD(+) <=> H(+) + NADH(2-) + androsta-1,4-diene-3,17-dione + dioxygen in the intracellular. androsta-1,4-diene-3,17-dione,NADH:oxygen oxidoreductase (9alpha-hydroxylating) (EC 1.14.13.142), encoded by MetaCyc_GBY6_3880_MONOMER.
- androstenedione + an oxidized electron acceptor <=> AH2 + androsta-1,4-diene-3,17-dione in the intracellular. androstenedione:acceptor Delta1-oxidoreductase (EC 1.3.99.4), no gene assigned.

Subsystem: Steroid degradation